A KEGG organism pathway
Organism: Marinilongibacter aquaticus (Prokaryotes > Bacteria > Bacteroidota > Marinilongibacter)
The steps and any description are KEGG's general ones. This genome's genes are matched to them by orthology.
Only part of this genome's gene assignments is listed here.

Genes
  xth (LAG90_11775): exodeoxyribonuclease III [K01142; EC 3.1.11.2]
  LAG90_17180: DNA-3-methyladenine glycosylase I [K01246; EC 3.2.2.20]
  ligA (LAG90_17450): DNA ligase (NAD+) [K01972; EC 6.5.1.2]
  polA (LAG90_00355): DNA polymerase I [K02335; EC 2.7.7.7]
  mutY (LAG90_07700): A/G-specific adenine glycosylase [K03575; EC 3.2.2.31]
  LAG90_00360: uracil-DNA glycosylase [K03648; EC 3.2.2.27]
  LAG90_06965: DNA-3-methyladenine glycosylase [K03652; EC 3.2.2.21]
  recJ (LAG90_14155): single-stranded-DNA-specific exonuclease [K07462; EC 3.1.-.-]
  nth (LAG90_18830): endonuclease III [K10773; EC 3.2.2.-, 4.2.99.18]

The pathway described above: Base excision repair - Marinilongibacter aquaticus
KEGG pathway maqa03410
Class: Genetic Information Processing > Replication and repair

Base excision repair (BER) is the predominant DNA damage repair pathway for the processing of small base lesions, derived from oxidation and alkylation damages. BER is normally defined as DNA repair initiated by lesion-specific DNA glycosylases and completed by either of the two sub-pathways: short-patch BER where only one nucleotide is replaced and long-patch BER where 2-13 nucleotides are replaced. Each sub-pathway of BER relies on the formation of protein complexes that assemble at the site of the DNA lesion and facilitate repair in a coordinated fashion. This process of complex formation appears to provide an increase in specificity and efficiency to the BER pathway, thereby facilitating the maintenance of genome integrity by preventing the accumulation of highly toxic repair intermediates.
